# Nicotinate and nicotinamide metabolism - Salinivibrio costicola
KEGG pathway scot00760
Organism: Salinivibrio costicola (Prokaryotes > Bacteria > other Gammaproteobacteria > Salinivibrio)
Derived from the reference map by orthology, which does not show that the pathway is active here.
Class: Metabolism > Metabolism of cofactors and vitamins

NAD biosynthesis, aspartate => quinolinate => NAD (module M00115, complete in this genome):
Step 1: L-Aspartate => Iminoaspartate. L-Aspartate + Oxygen <=> Iminoaspartate + Hydrogen peroxide (R00481, EC 1.4.3.16). Catalysed by L-aspartate oxidase: nadB (HBA18_02880).
Step 2: Iminoaspartate => Quinolinate. Quinolinate + 2 H2O + Orthophosphate <=> Iminoaspartate + Glycerone phosphate (R04292, EC 2.5.1.72). Catalysed by quinolinate synthase: nadA (HBA18_09185).
Step 3: Quinolinate => Nicotinate D-ribonucleotide. Nicotinate D-ribonucleotide + Diphosphate + CO2 <=> Quinolinate + 5-Phospho-alpha-D-ribose 1-diphosphate (R03348, EC 2.4.2.19). Catalysed by nicotinate-nucleotide pyrophosphorylase (carboxylating): nadC (HBA18_02350).
Step 4: Nicotinate D-ribonucleotide <=> Deamino-NAD+. ATP + Nicotinate D-ribonucleotide <=> Diphosphate + Deamino-NAD+ (R03005, EC 2.7.7.18). Catalysed by nicotinate-nucleotide adenylyltransferase: HBA18_14055.
Step 5: Deamino-NAD+ => NAD+. ATP + Deamino-NAD+ + Ammonia <=> AMP + Diphosphate + NAD+ (R00189, EC 6.3.1.5). Catalysed by NAD+ synthase: nadE (HBA18_14050).

Further reactions:
- Succinate semialdehyde => Succinate. Succinate semialdehyde + NAD+ + H2O <=> Succinate + NADH + H+ (R00713, EC 1.2.1.16). Catalysed by succinate-semialdehyde dehydrogenase / glutarate-semialdehyde dehydrogenase: HBA18_07800.
- Succinate semialdehyde => Succinate. Succinate semialdehyde + NADP+ + H2O <=> Succinate + NADPH + H+ (R00714, EC 1.2.1.16, 1.2.1.79). Catalysed by succinate-semialdehyde dehydrogenase / glutarate-semialdehyde dehydrogenase: HBA18_07800.
- Nicotinate D-ribonucleotide <=> Nicotinate. Nicotinate D-ribonucleotide + Diphosphate + ADP + Orthophosphate <=> Nicotinate + 5-Phospho-alpha-D-ribose 1-diphosphate + ATP + H2O + H+ (R01724, EC 6.3.4.21). Catalysed by nicotinate phosphoribosyltransferase: pncB (HBA18_07010).
- Nicotinate D-ribonucleotide => Nicotinate D-ribonucleoside. Nicotinate D-ribonucleotide + H2O <=> Nicotinate D-ribonucleoside + Orthophosphate (R03346, EC 3.1.3.5). Catalysed by 5'-nucleotidase: HBA18_13990; 5'/3'-nucleotidase: surE (HBA18_02990); 5'-nucleotidase / UDP-sugar diphosphatase: HBA18_04215.
- Nicotinate D-ribonucleoside <=> Nicotinate. Nicotinate D-ribonucleoside + Orthophosphate <=> Nicotinate + alpha-D-Ribose 1-phosphate + H+ (R02295, EC 2.4.2.1). Catalysed by purine-nucleoside phosphorylase: deoD (HBA18_15600).
- Deamino-NAD+ => Nicotinate D-ribonucleotide. Deamino-NAD+ + H2O <=> AMP + Nicotinate D-ribonucleotide (R03004, EC 3.6.1.22, 3.6.1.9). Catalysed by NAD+ diphosphatase: nudC (HBA18_12615); nucleoside triphosphate diphosphatase: mazG (HBA18_02955).
- Nicotinamide => Nicotinate. Nicotinamide + H2O <=> Nicotinate + Ammonia (R01268, EC 3.5.1.19). Catalysed by nicotinamidase/pyrazinamidase: HBA18_12715.
- NAD+ => Nicotinamide D-ribonucleotide. NAD+ + H2O <=> AMP + Nicotinamide D-ribonucleotide (R00103, EC 3.6.1.22, 3.6.1.9). Catalysed by NAD+ diphosphatase: nudC; nucleoside triphosphate diphosphatase: mazG.
- Nicotinamide D-ribonucleotide <=> NAD+. ATP + Nicotinamide D-ribonucleotide <=> Diphosphate + NAD+ (R00137, EC 2.7.7.18). Catalysed by nicotinate-nucleotide adenylyltransferase: HBA18_14055.
- NAD+ => NADP+. ATP + NAD+ <=> ADP + NADP+ (R00104, EC 2.7.1.23). Catalysed by NAD+ kinase: nadK (HBA18_10865).
- NAD+ <=> NADP+. NADPH + NAD+ <=> NADP+ + NADH (R00112, EC 1.6.1.1). Catalysed by NAD(P) transhydrogenase: sthA (HBA18_12770).
- NAD+ => Nicotinamide. NAD+ + Histone N6-acetyl-L-lysine + H2O <=> Nicotinamide + Histone-L-lysine + O-Acetyl-ADP-ribose + H+ (R10633, EC 2.3.1.286). Catalysed by NAD-dependent protein deacetylase/lipoamidase: cobB (HBA18_06835).
- NAD+ => Nicotinamide. NAD+ + Protein N6-acetyl-L-lysine + H2O <=> Nicotinamide + Protein lysine + O-Acetyl-ADP-ribose + H+ (R10634, EC 2.3.1.286). Catalysed by NAD-dependent protein deacetylase/lipoamidase: cobB.
- NAD+ <=> NADP+. NADPH + NAD+ + H+ <=> NADP+ + NADH + H+ (R13176, EC 7.1.1.1). Catalysed by proton-translocating NAD(P)+ transhydrogenase subunit alpha: HBA18_14010; proton-translocating NAD(P)+ transhydrogenase subunit beta: pntB (HBA18_14015).
- Nicotinamide D-ribonucleotide => Nicotinate D-ribonucleotide. Nicotinamide D-ribonucleotide + H2O <=> Nicotinate D-ribonucleotide + Ammonia (R02322, EC 3.5.1.42). Catalysed by nicotinamide-nucleotide amidase: HBA18_03015.
- Nicotinamide D-ribonucleotide => Nicotinamide-beta-riboside. Nicotinamide D-ribonucleotide + H2O <=> Nicotinamide-beta-riboside + Orthophosphate (R02323, EC 3.1.3.5). Catalysed by 5'-nucleotidase: HBA18_13990; 5'/3'-nucleotidase: surE; 5'-nucleotidase / UDP-sugar diphosphatase: HBA18_04215.
- Nicotinamide-beta-riboside <=> Nicotinamide. Nicotinamide-beta-riboside + Orthophosphate <=> Nicotinamide + alpha-D-Ribose 1-phosphate (R02294, EC 2.4.2.1). Catalysed by purine-nucleoside phosphorylase: deoD.

Modules complete in this genome:
- NAD biosynthesis, aspartate => quinolinate => NAD (M00115)
